Organism: Kocuria soli. Proteins placed by automatic annotation (unreviewed entries).

Sub-pathway: 5-oxo-4,5-dihydro-2-furylacetate from catechol
Step 3 of 3: muconolactone Delta-isomerase (EC 5.3.3.4). Genes: catC (EDL96_05485, A0A3N3ZRB7)
  (S)-muconolactone = (4,5-dihydro-5-oxofuran-2-yl)-acetate [RHEA:12348]

Pathway: beta-ketoadipate pathway (aromatic compound metabolism) in Kocuria soli.
